Peptidoglycan recycling in Legionella fallonii LLAP-10

Class: Cell wall biogenesis. Proteins placed by automatic annotation (unreviewed entries).

Member: anhydro-N-acetylmuramic acid kinase (EC 2.7.1.170). Genes: anmK (LFA_1332, A0A098G2S7)
  1,6-anhydro-N-acetyl-beta-muramate + ATP + H2O = N-acetyl-D-muramate 6-phosphate + ADP + H(+) [RHEA:24952]
Member: UDP-N-acetylmuramate L-alanyl-gamma-D-glutamyl-meso-2,6-diaminoheptanedioate ligase (EC 6.3.2.45). Genes: mpl (LFA_1095, A0A098G4W2)
  UDP-N-acetyl-alpha-D-muramate + L-alanyl-gamma-D-glutamyl-meso-2,6-diaminopimelate + ATP = UDP-N-acetyl-alpha-D-muramoyl-L-alanyl-gamma-D-glutamyl-meso-2,6-diaminopimelate + ADP + phosphate + H(+) [RHEA:29563]
